A KEGG organism pathway
Organism: Chelonoidis abingdonii (Abingdon island giant tortoise) (Eukaryotes > Animals > Reptiles > Testudines)
Derived from the reference map by orthology, which does not show that the pathway is active here.

## Genes
* UBE2R2 (116824505): ubiquitin-conjugating enzyme E2 R2 isoform X1 [K02207; EC 2.3.2.23]
* CDC34 (116826154): ubiquitin-conjugating enzyme E2 R1 [K02207; EC 2.3.2.23]
* 116821274: ubiquitin [K02927]
* UBA52 (116826218): ubiquitin-60S ribosomal protein L40 [K02927]
* RPS27A (116820659): ubiquitin-40S ribosomal protein S27a [K02977]
* SKP1 (116826640): S-phase kinase-associated protein 1 [K03094]
* TRAF6 (116839265): TNF receptor-associated factor 6 [K03175; EC 2.3.2.27]
* UBA1 (116818922): ubiquitin-like modifier-activating enzyme 1 [K03178; EC 6.2.1.45]
* UBA7 (116831937): ubiquitin-like modifier-activating enzyme 7 isoform X1 [K03178; EC 6.2.1.45]
* CUL1 (116825807): cullin-1 [K03347]
* ANAPC1 (116819102): anaphase-promoting complex subunit 1 isoform X1 [K03348]
* ANAPC2 (116817063): anaphase-promoting complex subunit 2 [K03349]
* CDC27 (116831375): cell division cycle protein 27 homolog [K03350]
* ANAPC4 (116840169): anaphase-promoting complex subunit 4 isoform X1 [K03351]
* ANAPC5 (116836745): anaphase-promoting complex subunit 5 isoform X1 [K03352]
* CDC16 (116823335): cell division cycle protein 16 homolog isoform X1 [K03353]
* ANAPC7 (116836722): anaphase-promoting complex subunit 7 isoform X1 [K03354]
* CDC23 (116833295): cell division cycle protein 23 homolog isoform X1 [K03355]
* ANAPC10 (116816023): anaphase-promoting complex subunit 10 isoform X1 [K03357]
* ANAPC11 (116815838): anaphase-promoting complex subunit 11 [K03358]
* CDC26 (116823989): anaphase-promoting complex subunit CDC26 [K03359]
* FBXW11 (116818061): F-box/WD repeat-containing protein 11 isoform X1 [K03362]
* BTRC (116833949): F-box/WD repeat-containing protein 1A isoform X11 [K03362]
* CDC20 (116833056): cell division cycle protein 20 homolog isoform X1 [K03363]
* FZR1 (116826417): fizzy-related protein homolog [K03364]
* RBX1 (116829058): E3 ubiquitin-protein ligase RBX1 [K03868; EC 2.3.2.32]
* CUL3 (116823407): cullin-3 [K03869]
* CUL2 (116833647): cullin-2 isoform X1 [K03870]
* VHL (116827058): von Hippel-Lindau disease tumor suppressor [K03871]
* ELOC (116827330): elongin-C isoform X1 [K03872]
* ELOB (116840198): elongin-B [K03873]
* SKP2 (116824574): S-phase kinase-associated protein 2 [K03875]
* MAP3K1 (116821886): LOW QUALITY PROTEIN: mitogen-activated protein kinase kinase kinase 1 [K04416; EC 2.7.11.25]
* SIAH1 (116828664): E3 ubiquitin-protein ligase SIAH1 isoform X1 [K04506; EC 2.3.2.27]
* UBE2L6 (116822147): ubiquitin/ISG15-conjugating enzyme E2 L6 [K04552; EC 2.3.2.23]
* UBE2L3 (116822976): ubiquitin-conjugating enzyme E2 L3 [K04552; EC 2.3.2.23]
* UBE2J2 (116824604): ubiquitin-conjugating enzyme E2 J2 [K04554; EC 2.3.2.23]
* UBE2G2 (116820173): ubiquitin-conjugating enzyme E2 G2 isoform X1 [K04555; EC 2.3.2.23]
* PRKN (116832464): E3 ubiquitin-protein ligase parkin isoform X1 [K04556; EC 2.3.2.31]
* UBE2K (116831067): ubiquitin-conjugating enzyme E2 K isoform X1 [K04649; EC 2.3.2.23]
* SMURF1 (116817549): E3 ubiquitin-protein ligase SMURF1 [K04678; EC 2.3.2.26]
* SMURF2 (116839551): E3 ubiquitin-protein ligase SMURF2 isoform X1 [K04678; EC 2.3.2.26]
* SOCS1 (116824390): suppressor of cytokine signaling 1 [K04694]
* 116834914: suppressor of cytokine signaling 3-like [K04696]
* SOCS3 (116835878): suppressor of cytokine signaling 3 [K04696]
* PIAS1 (116815768): E3 SUMO-protein ligase PIAS1 isoform X1 [K04706; EC 2.3.2.-]
* CBL (116824914): E3 ubiquitin-protein ligase CBL [K04707; EC 2.3.2.27]
* XIAP (116830438): E3 ubiquitin-protein ligase XIAP isoform X1 [K04725; EC 2.3.2.27]
* WWP2 (116826387): NEDD4-like E3 ubiquitin-protein ligase WWP2 isoform X1 [K05630; EC 2.3.2.26]
* ITCH (116825145): E3 ubiquitin-protein ligase Itchy homolog isoform X1 [K05632; EC 2.3.2.26]
* WWP1 (116828260): NEDD4-like E3 ubiquitin-protein ligase WWP1 isoform X3 [K05633; EC 2.3.2.26]
* MDM2 (116834452): E3 ubiquitin-protein ligase Mdm2 isoform X1 [K06643; EC 2.3.2.27]
* UBE2C (116831202): ubiquitin-conjugating enzyme E2 C [K06688; EC 2.3.2.23]
* UBE2D1 (116816562): ubiquitin-conjugating enzyme E2 D1 isoform X1 [K06689; EC 2.3.2.23]
* UBE2D2 (116823250): ubiquitin-conjugating enzyme E2 D2 isoform X1 [K06689; EC 2.3.2.23]
* UBE2D3 (116826293): ubiquitin-conjugating enzyme E2 D3 isoform X1 [K06689; EC 2.3.2.23]
* RHOBTB1 (116827433): rho-related BTB domain-containing protein 1 isoform X1 [K07868]
* 116829267: rho-related BTB domain-containing protein 2-like [K07868]
* RHOBTB2 (116836887): rho-related BTB domain-containing protein 2 isoform X1 [K07868]
* MID1 (116824458): E3 ubiquitin-protein ligase Midline-1 isoform X1 [K08285; EC 2.3.2.27]
* UBB (116827132): polyubiquitin-B [K08770]
* UBC (116831307): polyubiquitin-C [K08770]
* STUB1 (116833266): E3 ubiquitin-protein ligase CHIP [K09561; EC 2.3.2.27]
* 116820314: protein PML-like isoform X2 [K10054; EC 2.3.2.-]
* PML (116820315): protein PML isoform X1 [K10054; EC 2.3.2.-]
* FBXO2 (116821917): F-box only protein 2 [K10099]
* DDB2 (116825871): DNA damage-binding protein 2 isoform X1 [K10140]
* COP1 (116839100): E3 ubiquitin-protein ligase COP1 isoform X1 [K10143; EC 2.3.2.27]
* RCHY1 (116814580): RING finger and CHY zinc finger domain-containing protein 1 [K10144; EC 2.3.2.27]
* FBXW7 (116819500): F-box/WD repeat-containing protein 7 isoform X1 [K10260]
* FBXW8 (116836418): LOW QUALITY PROTEIN: F-box/WD repeat-containing protein 8 [K10264]
* FBXO4 (116820476): F-box only protein 4 [K10291]
* KLHL13 (116822515): kelch-like protein 13 isoform X1 [K10447]
* 116823285: kelch-like protein 13 [K10447]
* KEAP1 (116824843): kelch-like ECH-associated protein 1 [K10456]
* ERCC8 (116837048): DNA excision repair protein ERCC-8 isoform X3 [K10570]
* DET1 (116840123): DET1 homolog [K10571]
* UBE2A (116817186): ubiquitin-conjugating enzyme E2 A [K10573; EC 2.3.2.23]
* UBE2B (116826644): ubiquitin-conjugating enzyme E2 B isoform X1 [K10574; EC 2.3.2.23]
* UBE2G1 (116828608): ubiquitin-conjugating enzyme E2 G1 isoform X1 [K10575; EC 2.3.2.23]
* UBE2H (116825168): ubiquitin-conjugating enzyme E2 H [K10576; EC 2.3.2.23]
* UBE2I (116830169): LOW QUALITY PROTEIN: SUMO-conjugating enzyme UBC9 [K10577]
* UBE2J1 (116824373): ubiquitin-conjugating enzyme E2 J1 isoform X1 [K10578; EC 2.3.2.23]
* UBE2M (142047498): NEDD8-conjugating enzyme Ubc12 [K10579; EC 2.3.2.34]
* UBE2N (116821586): ubiquitin-conjugating enzyme E2 N [K10580; EC 2.3.2.23]
* UBE2O (116832230): (E3-independent) E2 ubiquitin-conjugating enzyme isoform X1 [K10581; EC 2.3.2.24]
* UBE2Q2 (116815061): ubiquitin-conjugating enzyme E2 Q2 isoform X1 [K10582; EC 2.3.2.23]
* UBE2QL1 (116818543): ubiquitin-conjugating enzyme E2Q-like protein 1 [K10582; EC 2.3.2.23]
* UBE2Q1 (116832738): ubiquitin-conjugating enzyme E2 Q1 isoform X1 [K10582; EC 2.3.2.23]
* UBE2S (116832330): ubiquitin-conjugating enzyme E2 S [K10583; EC 2.3.2.23]
* UBE2U (116833770): ubiquitin-conjugating enzyme E2 U isoform X1 [K10584; EC 2.3.2.23]
* UBE2Z (116831450): LOW QUALITY PROTEIN: ubiquitin-conjugating enzyme E2 Z [K10585; EC 2.3.2.23]
* BIRC6 (116831042): LOW QUALITY PROTEIN: baculoviral IAP repeat-containing protein 6 [K10586; EC 2.3.2.23]
* UBE3A (116839548): ubiquitin-protein ligase E3A isoform X1 [K10587; EC 2.3.2.26]
* UBE3B (116839467): ubiquitin-protein ligase E3B isoform X1 [K10588; EC 2.3.2.26]
* UBE3C (116826858): ubiquitin-protein ligase E3C [K10589; EC 2.3.2.26]
* TRIP12 (116816426): E3 ubiquitin-protein ligase TRIP12 isoform X1 [K10590; EC 2.3.2.26]
* NEDD4 (116823217): E3 ubiquitin-protein ligase NEDD4 isoform X1 [K10591; EC 2.3.2.26]
* HUWE1 (116818903): LOW QUALITY PROTEIN: E3 ubiquitin-protein ligase HUWE1 [K10592; EC 2.3.2.26]
* UBR5 (116819526): E3 ubiquitin-protein ligase UBR5 isoform X1 [K10593; EC 2.3.2.26]
* HERC1 (116816318): LOW QUALITY PROTEIN: putative E3 ubiquitin-protein ligase HERC1 [K10594; EC 2.3.2.26]
* HERC2 (116822326): E3 ubiquitin-protein ligase HERC2 isoform X1 [K10595; EC 2.3.2.26]
* UBE4A (116822943): ubiquitin conjugation factor E4 A isoform X1 [K10596; EC 2.3.2.27]
* UBE4B (116821937): ubiquitin conjugation factor E4 B isoform X1 [K10597; EC 2.3.2.27]
* PPIL2 (116822831): RING-type E3 ubiquitin-protein ligase PPIL2 isoform X1 [K10598; EC 5.2.1.8]
* PRPF19 (116830854): pre-mRNA-processing factor 19 [K10599; EC 2.3.2.27]
* UBOX5 (116838069): RING finger protein 37 isoform X1 [K10600; EC 2.3.2.27]
* SYVN1 (116838855): E3 ubiquitin-protein ligase synoviolin isoform X2 [K10601; EC 2.3.2.27]
* NHLRC1 (116822825): E3 ubiquitin-protein ligase NHLRC1 [K10602; EC 2.3.2.27]
* AIRE (116817095): autoimmune regulator [K10603]
* MGRN1 (116825521): E3 ubiquitin-protein ligase MGRN1 isoform X1 [K10604; EC 2.3.2.27]
* BRCA1 (116820339): breast cancer type 1 susceptibility protein isoform X1 [K10605; EC 2.3.2.27]
* FANCL (116832134): E3 ubiquitin-protein ligase FANCL [K10606; EC 2.3.2.27]
* TRIM32 (116835118): E3 ubiquitin-protein ligase TRIM32 [K10607; EC 2.3.2.27]
* TRIM37 (116827405): E3 ubiquitin-protein ligase TRIM37 [K10608; EC 2.3.2.27]
* CUL4B (116817173): cullin-4B [K10609]
* CUL4A (116823346): cullin-4A isoform X1 [K10609]
* DDB1 (116822493): DNA damage-binding protein 1 [K10610]
* RNF7 (116816434): RING-box protein 2 isoform X1 [K10611]
* CUL5 (116830984): cullin-5 [K10612]
* HERC3 (116817411): putative E3 ubiquitin-protein ligase HERC3 [K10614; EC 2.3.2.26]
* HERC4 (116833624): putative E3 ubiquitin-protein ligase HERC4 isoform X1 [K10615; EC 2.3.2.26]
* SAE1 (116819209): SUMO-activating enzyme subunit 1 [K10684; EC 6.2.1.45]
* UBA2 (116816985): SUMO-activating enzyme subunit 2 [K10685; EC 6.2.1.45]
* UBA3 (116820408): NEDD8-activating enzyme E1 catalytic subunit isoform X3 [K10686; EC 6.2.1.64]
* UBE2F (116839416): NEDD8-conjugating enzyme UBE2F [K10687; EC 2.3.2.34]
* UBE2W (116827328): ubiquitin-conjugating enzyme E2 W isoform X1 [K10688; EC 2.3.2.23, 2.3.2.25]
* UBA6 (116830042): ubiquitin-like modifier-activating enzyme 6 isoform X1 [K10699; EC 6.2.1.45]
* ANAPC13 (116818667): anaphase-promoting complex subunit 13 [K12456]
* NEDD4L (116822705): E3 ubiquitin-protein ligase NEDD4-like [K13305; EC 2.3.2.26]
* BIRC2 (116814900): baculoviral IAP repeat-containing protein 2 [K16060]
* BIRC7 (116816844): baculoviral IAP repeat-containing protein 7 [K16061]
* PIAS2 (116835554): E3 SUMO-protein ligase PIAS2 isoform X3 [K16063; EC 2.3.2.-]
* PIAS3 (116831846): E3 SUMO-protein ligase PIAS3 isoform X1 [K16064; EC 2.3.2.-]
* PIAS4 (116816799): E3 SUMO-protein ligase PIAS4 [K16065; EC 2.3.2.27]
* UBE2E1 (116825287): ubiquitin-conjugating enzyme E2 E1 isoform X1 [K20217; EC 2.3.2.23]
* 116825289: ubiquitin-conjugating enzyme E2 E2 isoform X1 [K20217; EC 2.3.2.23]
* UBE2E3 (116826808): ubiquitin-conjugating enzyme E2 E3 [K20217; EC 2.3.2.23]
* CBLB (116816526): E3 ubiquitin-protein ligase CBL-B isoform X3 [K22517; EC 2.3.2.27]
* ANAPC15 (116832125): anaphase-promoting complex subunit 15 [K25228]
* ANAPC16 (116826528): anaphase-promoting complex subunit 16 [K25229]

The pathway described above: Ubiquitin mediated proteolysis - Chelonoidis abingdonii (Abingdon island giant tortoise)
KEGG pathway cabi04120
Class: Genetic Information Processing > Folding, sorting and degradation
